Biosynthesis of unsaturated fatty acids - Lysobacter yananisis
KEGG pathway lya01040
Organism: Lysobacter yananisis (Prokaryotes > Bacteria > other Gammaproteobacteria > Lysobacter)
Projected from a reference pathway through KEGG orthologs, so not all of it need apply to this organism.
Class: Metabolism > Lipid metabolism

Reactions:
* Palmitoyl-CoA => Hexadecanoic acid. Palmitoyl-CoA + H2O <=> CoA + Hexadecanoic acid (R01274, EC 3.1.2.2, 3.1.2.20, 3.1.2.-). Catalysed by acyl-CoA thioesterase I: RDV84_03210; acyl-CoA thioesterase II: tesB (RDV84_24215).
* Stearoyl-CoA => Oleoyl-CoA. Stearoyl-CoA + 2 Ferrocytochrome b5 + Oxygen + 2 H+ <=> Oleoyl-CoA + 2 Ferricytochrome b5 + 2 H2O (R02222, EC 1.14.19.1). Catalysed by stearoyl-CoA desaturase (Delta-9 desaturase): RDV84_05815, RDV84_25115.
* Links Stearoyl-CoA and Oleoyl-CoA. Stearoyl-CoA + NADPH + H+ + Oxygen <=> Oleoyl-CoA + NADP+ + 2 H2O (R12048, EC 1.14.19.-). Catalysed by NADPH-dependent stearoyl-CoA 9-desaturase: RDV84_11155; stearoyl-CoA 9-desaturase NADPH oxidoreductase: RDV84_11150.
* Palmitoyl-CoA => Palmitoleoyl-CoA. Palmitoyl-CoA + 2 Ferrocytochrome b5 + Oxygen + 2 H+ <=> Palmitoleoyl-CoA + 2 Ferricytochrome b5 + 2 H2O (R12173, EC 1.14.19.1). Catalysed by stearoyl-CoA desaturase (Delta-9 desaturase): RDV84_05815, RDV84_25115.
